MapMan bin: Vesicle trafficking > post-Golgi trafficking > vesicle tethering > HOPS/CORVET tethering complexes > HOPS-specific component VPS41/VAM2
Species: Malus domestica
Database: MapMan bin assignment (PLAZA 5.0)
Identifier: 22.3.4.9.6
Parent bin: Vesicle trafficking > post-Golgi trafficking > vesicle tethering > HOPS/CORVET tethering complexes

Genes assigned to this bin (2):
- MD03G1129800
- MD11G1151700
